Dimethylallyl diphosphate biosynthesis in Thermoactinomyces daqus

Class: Isoprenoid biosynthesis. Proteins placed by automatic annotation (unreviewed entries).

Sub-pathway: dimethylallyl diphosphate from (2E)-4-hydroxy-3-methylbutenyl diphosphate
Step 1 of 1: 4-hydroxy-3-methylbut-2-enyl diphosphate reductase (EC 1.17.7.4). Genes: ispH (H1164_10425, A0A7W1XAX0)
  isopentenyl diphosphate + 2 oxidized [2Fe-2S]-[ferredoxin] + H2O = (2E)-4-hydroxy-3-methylbut-2-enyl diphosphate + 2 reduced [2Fe-2S]-[ferredoxin] + 2 H(+) [RHEA:24488]
  dimethylallyl diphosphate + 2 oxidized [2Fe-2S]-[ferredoxin] + H2O = (2E)-4-hydroxy-3-methylbut-2-enyl diphosphate + 2 reduced [2Fe-2S]-[ferredoxin] + 2 H(+) [RHEA:24825]
